# Selenocompound metabolism - Chryseobacterium balustinum
KEGG pathway cbp00450
Organism: Chryseobacterium balustinum (Prokaryotes > Bacteria > Bacteroidota > Chryseobacterium)
Derived from the reference map by orthology, which does not show that the pathway is active here.
Only part of this genome's gene assignments is listed here.
Class: Metabolism > Metabolism of other amino acids

## Reactions
* L-Selenocysteine => L-Alanine + Hydrogen selenide. L-Selenocysteine + Reduced acceptor <=> Hydrogen selenide + L-Alanine + Acceptor (R03599, EC 4.4.1.16). Catalysed by cysteine desulfurase / selenocysteine lyase: EB354_07015, EB354_19330.
* Selenate => Adenylyl selenate. ATP + Selenate <=> Diphosphate + Adenylyl selenate (R04929, EC 2.7.7.4). Catalysed by sulfate adenylyltransferase subunit 1: EB354_12520; sulfate adenylyltransferase subunit 2: cysD (EB354_12525).
* Se-Methyl-L-selenocysteine => Methaneselenol. Se-Methyl-L-selenocysteine + H2O <=> Pyruvate + Ammonia + Methaneselenol (R09366, EC 4.4.1.1). Catalysed by cystathionine gamma-lyase: EB354_04250.
* Selenohomocysteine => L-Selenomethionine. Selenohomocysteine + 5-Methyltetrahydropteroyltri-L-glutamate <=> L-Selenomethionine + Tetrahydropteroyltri-L-glutamate (R09365, EC 2.1.1.13, 2.1.1.14). Catalysed by 5-methyltetrahydrofolate--homocysteine methyltransferase: EB354_17695; 5-methyltetrahydropteroyltriglutamate--homocysteine methyltransferase: EB354_06305.
* L-Selenomethionine => Methaneselenol. L-Selenomethionine + H2O <=> Methaneselenol + Ammonia + 2-Oxobutanoate (R04770, EC 4.4.1.1, 4.4.1.11). Catalysed by cystathionine gamma-lyase: EB354_04250; methionine-gamma-lyase: EB354_12985.
* L-Selenomethionine => Selenomethionyl-tRNA(Met). ATP + L-Selenomethionine + tRNA(Met) <=> AMP + Diphosphate + Selenomethionyl-tRNA(Met) (R04773, EC 6.1.1.10). Catalysed by methionyl-tRNA synthetase: EB354_10105.
* Selenite => Hydrogen selenide. Hydrogen selenide + 3 NADP+ + 3 H2O <=> Selenite + 3 NADPH + 5 H+ (R03596, EC 1.8.1.9). Catalysed by thioredoxin reductase (NADPH): EB354_01555, trxB (EB354_09585).
* Methylselenic acid => Methaneselenol. 2 NADPH + 2 H+ + Methylselenic acid <=> 2 NADP+ + 2 H2O + Methaneselenol (R09372, EC 1.8.1.9). Catalysed by thioredoxin reductase (NADPH): EB354_01555, trxB.
